Pathway: Riboflavin metabolism - Volvox carteri f. nagariensis
KEGG pathway vcn00740
Organism: Volvox carteri f. nagariensis (Eukaryotes > Plants > Green algae > Chlorophyceae)
Derived from the reference map by orthology, which does not show that the pathway is active here.
Class: Metabolism > Metabolism of cofactors and vitamins

[Riboflavin biosynthesis, plants and bacteria, GTP => riboflavin/FMN/FAD (module M00125, partly present)]
Step 1: GTP => 2,5-Diamino-6-(5-phospho-D-ribosylamino)pyrimidin-4(3H)-one. GTP + 4 H2O <=> Formate + 2,5-Diamino-6-(5-phospho-D-ribosylamino)pyrimidin-4(3H)-one + 2 Orthophosphate (R00425, EC 3.5.4.25). Catalysed by 3,4-dihydroxy 2-butanone 4-phosphate synthase / GTP cyclohydrolase II: VOLCADRAFT_61351.
Step 2: 2,5-Diamino-6-(5-phospho-D-ribosylamino)pyrimidin-4(3H)-one => 5-Amino-6-(5'-phosphoribosylamino)uracil. 2,5-Diamino-6-(5-phospho-D-ribosylamino)pyrimidin-4(3H)-one + H2O <=> 5-Amino-6-(5'-phosphoribosylamino)uracil + Ammonia (R03459, EC 3.5.4.26). Catalysed by diaminohydroxyphosphoribosylaminopyrimidine deaminase / 5-amino-6-(5-phosphoribosylamino)uracil reductase: VOLCADRAFT_57231.
Step 3: 5-Amino-6-(5'-phosphoribosylamino)uracil => 5-Amino-6-(5'-phospho-D-ribitylamino)uracil. 5-Amino-6-(5'-phospho-D-ribitylamino)uracil + NADP+ <=> 5-Amino-6-(5'-phosphoribosylamino)uracil + NADPH + H+ (R03458, EC 1.1.1.193). Catalysed by diaminohydroxyphosphoribosylaminopyrimidine deaminase / 5-amino-6-(5-phosphoribosylamino)uracil reductase: VOLCADRAFT_57231.
Step 4: 5-Amino-6-(5'-phospho-D-ribitylamino)uracil => 5-Amino-6-(1-D-ribitylamino)uracil. 5-Amino-6-(5'-phospho-D-ribitylamino)uracil + H2O <=> 5-Amino-6-(1-D-ribitylamino)uracil + Orthophosphate (R07280, EC 3.1.3.104). Catalysed by 5-amino-6-(5-phospho-D-ribitylamino)uracil phosphatase: VOLCADRAFT_84030.
Step 5: New starting compound: D-Ribulose 5-phosphate => L-3,4-Dihydroxybutan-2-one 4-phosphate. D-Ribulose 5-phosphate <=> L-3,4-Dihydroxybutan-2-one 4-phosphate + Formate (R07281, EC 4.1.99.12). Catalysed by 3,4-dihydroxy 2-butanone 4-phosphate synthase / GTP cyclohydrolase II: VOLCADRAFT_61351.
Step 6: 5-Amino-6-(1-D-ribitylamino)uracil + L-3,4-Dihydroxybutan-2-one 4-phosphate => 6,7-Dimethyl-8-(D-ribityl)lumazine. 5-Amino-6-(1-D-ribitylamino)uracil + L-3,4-Dihydroxybutan-2-one 4-phosphate <=> 6,7-Dimethyl-8-(D-ribityl)lumazine + 2 H2O + Orthophosphate (R04457, EC 2.5.1.78). Catalysed by 6,7-dimethyl-8-ribityllumazine synthase: VOLCADRAFT_108879.
Step 7: 6,7-Dimethyl-8-(D-ribityl)lumazine => Riboflavin. Reaction R00066. No gene is listed for this step.
Step 8: Riboflavin => FMN. ATP + Riboflavin <=> ADP + FMN (R00549, EC 2.7.1.26). Catalysed by riboflavin kinase: VOLCADRAFT_107321; riboflavin kinase / FMN hydrolase: VOLCADRAFT_103251.
Step 9: FMN => FAD. Reaction R00161. No gene is listed for this step.

[Further reactions]
FMN => Riboflavin. FMN + H2O <=> Riboflavin + Orthophosphate (R00548, EC 3.1.3.102, 3.1.3.2). Catalysed by lysosomal acid phosphatase: VOLCADRAFT_103449; riboflavin kinase / FMN hydrolase: VOLCADRAFT_103251.
FAD => FMN. FAD + H2O <=> AMP + FMN (R00160, EC 3.6.1.18). Catalysed by ADP-ribose/FAD diphosphatase: VOLCADRAFT_44814.
Dimethylallyl diphosphate => Dimethylallyl phosphate. Dimethylallyl diphosphate + H2O <=> Dimethylallyl phosphate + Orthophosphate (R12896, EC 3.6.1.-). Catalysed by ADP-ribose diphosphatase: VOLCADRAFT_121322.

[Other genes on the map]
VOLCADRAFT_99481: hypothetical protein
